Target: hsa-miR-636
Organism: Homo sapiens
Evidence: text mining, prediction, high-throughput screens or automatic expansion of pathway diagrams; not curated as such by hand
Identifier: MIMAT0003306

Text-mined or predicted regulation:
Transcription factors without a cited paper, each regulates transcription of hsa-miR-636: YY1 [ENCODE]